Organism: Anopheles minimus. Proteins placed by automatic annotation (unreviewed entries).

Sub-pathway: UDP-alpha-D-glucuronate from UDP-alpha-D-glucose
Step 1 of 1: UDP-glucose 6-dehydrogenase (EC 1.1.1.22). Genes: AMIN007837 (A0A182WBV8)
  UDP-alpha-D-glucose + 2 NAD(+) + H2O = UDP-alpha-D-glucuronate + 2 NADH + 3 H(+) [RHEA:23596]

Pathway: UDP-alpha-D-glucuronate biosynthesis (nucleotide-sugar biosynthesis) in Anopheles minimus.
